Organism: Prasinoderma coloniale
Source: MapMan bin assignment (PLAZA 5.0)

Genes assigned to this bin (1):
- PRCOL_00005332

MapMan bin: Lipid metabolism > phytosterol biosynthesis > phytosterol homeostasis > regulatory protein (HISE1)
Identifier: 5.5.5.1
Parent bin: Lipid metabolism > phytosterol biosynthesis > phytosterol homeostasis
